Organism: Davidia involucrata
Source: MapMan bin assignment (PLAZA 5.0)

Genes assigned to this bin (1):
- Dinv37416

MapMan bin: Solute transport > carrier-mediated transport > APC superfamily > proton:urea symporter (DUR)
Identifier: 24.2.3.7
Parent bin: Solute transport > carrier-mediated transport > APC superfamily
